Pathway: Other types of O-glycan biosynthesis - Streptomyces avermitilis
KEGG pathway sma00514
Organism: Streptomyces avermitilis (Prokaryotes > Bacteria > Actinomycetota > Streptomyces)
Projected from a reference pathway through KEGG orthologs, so not all of it need apply to this organism.
Class: Metabolism > Glycan biosynthesis and metabolism

O-linked glycosylation is the attachment of monosaccharides to the hydroxyl groups of amino acids, mostly serine and threonine, and is found in eukaryotes, archaea and bacteria. O-glycans exhibit diverse types of modifications where the innermost monosaccharide is N-acetylgalactosamine (map00512), mannose in mammals (map00515), and others (this map) including N-acetylglucosamine, fucose, glucose, galactose, mannose in yeast and arabinose in plants.

[Reactions]
Dolichyl phosphate D-mannose + [Protein]-L-serine <=> Dolichyl phosphate + G13027 (R07620, EC 2.4.1.109). Catalysed by dolichyl-phosphate-mannose-protein mannosyltransferase: SAVERM_3592.
